tRNA modification in Aureispira CCB-E

Genome GCF_031326345.1 (Bacteroidota); 38 of 67 orthologous groups present.

- DusA, tRNA-dihydrouridine synthase (COG0042; EC 1.3.1.91): QP953_RS15605 (WP_052593139.1, 325 aa)
- MiaA, tRNA A37 N6-isopentenylltransferase MiaA (COG0324; EC 2.5.1.75): QP953_RS08450 (WP_052595806.1, 305 aa)
- MiaB, tRNA A37 methylthiotransferase MiaB (COG0621; EC 2.8.4.3): QP953_RS04355 (WP_052594805.1, 446 aa), QP953_RS09425 (WP_052592701.1, 438 aa), QP953_RS17870 (WP_309552181.1, 483 aa)
- MiaE, tRNA isopentenyl-2-thiomethyl-A37 hydroxylase MiaE (COG4445): QP953_RS08920 (WP_052598449.1, 202 aa)
- TsaB, tRNA A37 threonylcarbamoyladenosine modification protein TsaB (COG1214): QP953_RS08745 (WP_309554673.1, 232 aa)
- TsaC, tRNA A37 threonylcarbamoyladenosine synthetase subunit TsaC/SUA5/YrdC (COG0009; EC 2.7.7.87): QP953_RS11005 (WP_231512744.1, 208 aa), QP953_RS17195 (WP_052599528.1, 189 aa)
- TsaD, tRNA A37 threonylcarbamoyltransferase TsaD (COG0533; EC 2.3.1.234): QP953_RS24845 (WP_052597642.1, 332 aa)
- TsaE, tRNA A37 threonylcarbamoyladenosine biosynthesis protein TsaE (COG0802): QP953_RS07215 (WP_052596141.1, 140 aa)
- TrmB, tRNA G46 N7-methylase TrmB (COG0220; EC 2.1.1.33): QP953_RS01820 (WP_309553775.1, 226 aa)
- TrmD, tRNA G37 N-methylase TrmD (COG0336; EC 2.1.1.228): QP953_RS21220 (WP_052599766.1, 224 aa)
- MnmA, tRNA U34 2-thiouridine synthase MnmA/TrmU, contains the PP-loop ATPase domain (COG0482; EC 2.8.1.13): QP953_RS10905 (WP_309555021.1, 399 aa)
- MnmC, tRNA U34 5-methylaminomethyl-2-thiouridine-forming methyltransferase MnmC (COG4121; EC 2.1.1.61): QP953_RS22770 (WP_309553057.1, 220 aa)
- MnmE, tRNA U34 5-carboxymethylaminomethyl modifying GTPase MnmE/TrmE (COG0486): QP953_RS06640 (WP_309554390.1, 473 aa)
- MnmG, tRNA U34 5-carboxymethylaminomethyl modifying enzyme MnmG/GidA (COG0445): QP953_RS01755 (WP_052598166.1, 619 aa)
- PcnB, tRNA nucleotidyltransferase/poly(A) polymerase (COG0617; EC 2.7.7.72): QP953_RS17190 (WP_052599530.1, 472 aa)
- QueA, S-adenosylmethionine:tRNA-ribosyltransferase-isomerase (queuine synthetase) (COG0809; EC 2.4.99.17): QP953_RS14975 (WP_052598802.1, 352 aa)
- QueC, 7-cyano-7-deazaguanine synthase (queuosine biosynthesis) (COG0603; EC 6.3.4.20): QP953_RS11225 (WP_309555067.1, 216 aa)
- QueD, 6-pyruvoyl-tetrahydropterin synthase (COG0720; EC 4.1.2.50): QP953_RS25115 (WP_052597694.1, 141 aa), QP953_RS28040 (WP_052596917.1, 136 aa)
- QueE, 7-carboxy-7-deazaguanine synthase NrdG/QueE (COG0602; EC:4.3.99.3): QP953_RS10780 (WP_052598363.1, 253 aa)
- QueG, Epoxyqueuosine reductase QueG (queuosine biosynthesis) (COG1600; EC 1.17.99.6): QP953_RS06120 (WP_309554297.1, 309 aa)
- SpoU, tRNA G18 (ribose-2'-O)-methylase SpoU (COG0566; EC 2.1.1.34): QP953_RS00060 (WP_309553612.1, 256 aa), QP953_RS01635 (WP_072011004.1, 158 aa), QP953_RS12475 (WP_309555306.1, 250 aa), QP953_RS12710 (WP_052595390.1, 184 aa), QP953_RS14105 (WP_052598968.1, 250 aa)
- TadA, tRNA(Arg) A34 adenosine deaminase TadA (COG0590; EC 3.5.4.33): QP953_RS05145 (WP_309554182.1, 148 aa), QP953_RS12765 (WP_052595369.1, 158 aa), QP953_RS25870 (WP_309553369.1, 143 aa)
- RluF, tRNA(Tyr)-35 pseudouridylate synthase RluF (COG1187): QP953_RS07745 (WP_309554536.1, 233 aa), QP953_RS21305 (WP_052593582.1, 201 aa), QP953_RS24545 (WP_309553249.1, 312 aa)
- Tgt, Queuine/archaeosine tRNA-ribosyltransferase (COG0343; EC 2.4.2.29): QP953_RS21020 (WP_231512835.1, 378 aa)
- Thg1, tRNA(His) 5'-end guanylyltransferase (COG4021; EC 2.7.7.79): QP953_RS25900 (WP_309553372.1, 250 aa)
- TilS, tRNA(Ile)-lysidine synthase TilS/MesJ or tRNA-C32 2-thiocytidine synthase TtcA (COG0037; EC 6.3.4.19;EC 2.8.1.-): QP953_RS24445 (WP_052597568.1, 449 aa)
- Trm4, tRNA-C34 or C48 C5-methylase Trm4/Trm9 (COG0144; EC:2.1.1.229;EC 2.1.1.-): QP953_RS11280 (WP_309555079.1, 399 aa)
- TrmA, tRNA/tmRNA/rRNA uracil-C5-methylase, TrmA/RlmC/RlmD family (COG2265; EC 2.1.1.35;EC 2.1.1.189;EC 2.1.1.190): QP953_RS19190 (WP_309552432.1, 485 aa)
- Dcm, tRNA-C38 C5-methylase DNMT2/TRDMT1 (COG0270; EC 2.1.1.204): QP953_RS08900 (WP_231512817.1, 338 aa), QP953_RS28380 (WP_309555633.1, 349 aa)
- CmoB, tRNA-U34 carboxymethyltransferase CmoB (COG0500; EC 2.5.1.-): QP953_RS01205 (WP_052596426.1, 213 aa), QP953_RS06065 (WP_309554292.1, 383 aa), QP953_RS07285 (WP_309554474.1, 192 aa)
- CmoM, tRNA-U34 5-carboxymethoxyuridine methylase CmoM (COG2227; EC:2.1.1.-): QP953_RS01765 (WP_309553770.1, 202 aa), QP953_RS06295 (WP_309554326.1, 245 aa), QP953_RS16055 (WP_052593323.1, 207 aa), QP953_RS22295 (WP_309553000.1, 212 aa), QP953_RS23230 (WP_309553111.1, 202 aa)
- TapT, tRNA-U47 aminocarboxypropyltransferase TapT (COG1187; EC:2.5.1.25): QP953_RS07745 (WP_309554536.1, 233 aa), QP953_RS21305 (WP_052593582.1, 201 aa), QP953_RS24545 (WP_309553249.1, 312 aa)
- TrmL, tRNA(Leu) C34 or U34 (ribose-2'-O)-methylase TrmL, contains SPOUT domain (COG0219; EC 2.1.1.207): QP953_RS23980 (WP_309553191.1, 153 aa)
- TrmN6, tRNA1(Val) A37 N6-methylase TrmN6 (COG4123; EC 2.1.1.223): QP953_RS21680 (WP_309552942.1, 224 aa)
- TrmR, tRNA 5-hydroxyU34 O-methylase TrmR/YrrM (COG4122; EC 2.1.1.-): QP953_RS09505 (WP_309554805.1, 275 aa), QP953_RS24900 (WP_309553277.1, 212 aa)
- Trm14, tRNA-G6 N2-methylase Trm14 (COG0116; EC 2.1.1.256): QP953_RS01690 (WP_309553757.1, 384 aa)
- TruA, tRNA-U38,U39,U40 pseudouridine synthase TruA (COG0101; EC 5.4.99.12): QP953_RS04050 (WP_052594928.1, 248 aa), QP953_RS10980 (WP_309555038.1, 268 aa)
- TruB, tRNA-U55 pseudouridine synthase TruB (COG0130; EC 5.4.99.25): QP953_RS10435 (WP_309554940.1, 240 aa)
Not found in this genome: TcdA (COG1179), Bud32 (COG3642), Pcc1 (COG2892), Trm11 (COG1041), QueFC (COG0780), CCA1 (COG1746), Cgi121 (COG1617), Gcd14 (COG2519), Pus10 (COG1258), SEN2 (COG1676), SelU (COG2603), Tan1 (COG1818), TiaS (COG1571), TmcA (COG1444), TmcAL (COG1323), Trl1 (COG5324), Trm5 (COG2520), Trm7 (COG0293), TrmFO (COG1206), TrmJ (COG0565), TrmK (COG2384), TrmO (COG1720), TrmY (COG1901), Trm1 (COG1867), Trm10 (COG2419), TruD (COG0585), Tyw1 (COG0731), Tyw3 (COG1590),  (COG2117)
